S-adenosylmethioninamine biosynthesis in Xylaria multiplex

Class: Amine and polyamine biosynthesis. Proteins placed by automatic annotation (unreviewed entries).

Other members. Genes: GQX73_g1738 (A0A7C8MRH6)
